L-histidine biosynthesis in Fusarium euwallaceae

Class: Amino-acid biosynthesis. Proteins placed by automatic annotation (unreviewed entries).

Sub-pathway: L-histidine from 5-phospho-alpha-D-ribose 1-diphosphate
Step 1 of 9: ATP phosphoribosyltransferase (EC 2.4.2.17). Genes: BHE90_008031 (A0A430LP32)
  1-(5-phospho-beta-D-ribosyl)-ATP + diphosphate = 5-phospho-alpha-D-ribose 1-diphosphate + ATP [RHEA:18473]
Step 3 of 9: phosphoribosyl-AMP cyclohydrolase (EC 3.5.4.19); phosphoribosyl-ATP diphosphatase (EC 3.6.1.31); histidinol dehydrogenase (EC 1.1.1.23). Genes: BHE90_004332 (A0A430LZJ9)
  1-(5-phospho-beta-D-ribosyl)-5'-AMP + H2O = 1-(5-phospho-beta-D-ribosyl)-5-[(5-phospho-beta-D-ribosylamino)methylideneamino]imidazole-4-carboxamide [RHEA:20049]
  1-(5-phospho-beta-D-ribosyl)-ATP + H2O = 1-(5-phospho-beta-D-ribosyl)-5'-AMP + diphosphate + H(+) [RHEA:22828]
  L-histidinol + 2 NAD(+) + H2O = L-histidine + 2 NADH + 3 H(+) [RHEA:20641]
Step 4 of 9: 1-(5-phosphoribosyl)-5-[(5-phosphoribosylamino)methylideneamino]imidazole-4-carboxamide isomerase (EC 5.3.1.16). Genes: BHE90_012642 (A0A430LB39)
  1-(5-phospho-beta-D-ribosyl)-5-[(5-phospho-beta-D-ribosylamino)methylideneamino]imidazole-4-carboxamide = 5-[(5-phospho-1-deoxy-D-ribulos-1-ylimino)methylamino]-1-(5-phospho-beta-D-ribosyl)imidazole-4-carboxamide [RHEA:15469]
Step 5 of 9: imidazole glycerol-phosphate synthase (EC 4.3.2.10); glutaminase (EC 3.5.1.2). Genes: BHE90_006456 (A0A430LTJ5)
  5-[(5-phospho-1-deoxy-D-ribulos-1-ylimino)methylamino]-1-(5-phospho-beta-D-ribosyl)imidazole-4-carboxamide + L-glutamine = D-erythro-1-(imidazol-4-yl)glycerol 3-phosphate + 5-amino-1-(5-phospho-beta-D-ribosyl)imidazole-4-carboxamide + L-glutamate + H(+) [RHEA:24793]
  L-glutamine + H2O = L-glutamate + NH4(+) [RHEA:15889]
Step 6 of 9: imidazoleglycerol-phosphate dehydratase (EC 4.2.1.19). Genes: BHE90_017724 (A0A430KWM6), BHE90_005531 (A0A430LW92)
  D-erythro-1-(imidazol-4-yl)glycerol 3-phosphate = 3-(imidazol-4-yl)-2-oxopropyl phosphate + H2O [RHEA:11040]
Step 8 of 9: histidinol-phosphatase (EC 3.1.3.15). Genes: BHE90_008908 (A0A430LLN5)
  L-histidinol phosphate + H2O = L-histidinol + phosphate [RHEA:14465]
Step 9 of 9: histidinol dehydrogenase (EC 1.1.1.23). Genes: BHE90_006318 (A0A430LTX6), BHE90_006060 (A0A430LUU0)
  L-histidinol + 2 NAD(+) + H2O = L-histidine + 2 NADH + 3 H(+) [RHEA:20641]
